Methylglyoxal degradation in Paraburkholderia monticola

Class: Secondary metabolite metabolism. Proteins placed by automatic annotation (unreviewed entries).

Sub-pathway: (R)-lactate from methylglyoxal
Step 1 of 2: lactoylglutathione lyase (EC 4.4.1.5). Genes: CI15_02320 (A0A149Q0D6)
  (R)-S-lactoylglutathione = methylglyoxal + glutathione [RHEA:19069]
Step 2 of 2: hydroxyacylglutathione hydrolase (EC 3.1.2.6). Genes: gloB (CI15_11395, A0A149PTX6)
  an S-(2-hydroxyacyl)glutathione + H2O = a 2-hydroxy carboxylate + glutathione + H(+) [RHEA:21864]
